UMP biosynthesis via de novo pathway in Candidatus Syntropharchaeum caldarium

Class: Pyrimidine metabolism. Proteins placed by automatic annotation (unreviewed entries).

Sub-pathway: (S)-dihydroorotate from bicarbonate
Step 1 of 3: carbamoyl-phosphate synthase (glutamine-hydrolyzing) (EC 6.3.5.5); glutaminase (EC 3.5.1.2). Genes: carA (SCAL_000192, A0A1F2PCZ6)
  hydrogencarbonate + L-glutamine + 2 ATP + H2O = carbamoyl phosphate + L-glutamate + 2 ADP + phosphate + 2 H(+) [RHEA:18633]
  L-glutamine + H2O = L-glutamate + NH4(+) [RHEA:15889]
Step 1 of 3: carbamoyl-phosphate synthase (glutamine-hydrolyzing) (EC 6.3.5.5); carbamoyl-phosphate synthase (ammonia) (EC 6.3.4.16). Genes: carB (SCAL_000191, A0A1F2PBU7)
  hydrogencarbonate + L-glutamine + 2 ATP + H2O = carbamoyl phosphate + L-glutamate + 2 ADP + phosphate + 2 H(+) [RHEA:18633]
  hydrogencarbonate + NH4(+) + 2 ATP = carbamoyl phosphate + 2 ADP + phosphate + 2 H(+) [RHEA:18029]
Step 2 of 3: aspartate carbamoyltransferase (EC 2.1.3.2). Genes: pyrB (SCAL_000709, A0A1F2P9K2)
  carbamoyl phosphate + L-aspartate = N-carbamoyl-L-aspartate + phosphate + H(+) [RHEA:20013]
Step 3 of 3: dihydroorotase (EC 3.5.2.3). Genes: pyrC (SCAL_000892, A0A1F2PBG9)
  (S)-dihydroorotate + H2O = N-carbamoyl-L-aspartate + H(+) [RHEA:24296]

Sub-pathway: orotate from (S)-dihydroorotate (NAD(+) route)
Step 1 of 1: dihydroorotate dehydrogenase (NAD(+)) (EC 1.3.1.14). Genes: pyrD (SCAL_001134, A0A1F2P8T2)
  (S)-dihydroorotate + NAD(+) = orotate + NADH + H(+) [RHEA:13513]
  (S)-dihydroorotate + A = orotate + AH2 [RHEA:18073]

Not placed at a step:
Other members. Genes: SCAL_001447 (A0A1F2P879)
